Protein lipoylation via endogenous pathway in Streptomyces griseofuscus

Class: Protein modification. Proteins placed by automatic annotation (unreviewed entries).

Sub-pathway: protein N(6)-(lipoyl)lysine from octanoyl-[acyl-carrier-protein]
Step 1 of 2: lipoyl(octanoyl) transferase (EC 2.3.1.181). Genes: lipB (CQW44_02000, A0A1X4GMN3)
  octanoyl-[ACP] + L-lysyl-[protein] = N(6)-octanoyl-L-lysyl-[protein] + holo-[ACP] + H(+) [RHEA:17665]
Step 2 of 2: lipoyl synthase (EC 2.8.1.8). Genes: lipA (CQW44_02005, A0A3R8WYH2)
  [[Fe-S] cluster scaffold protein carrying a second [4Fe-4S](2+) cluster] + N(6)-octanoyl-L-lysyl-[protein] + 2 oxidized [2Fe-2S]-[ferredoxin] + 2 S-adenosyl-L-methionine + 4 H(+) = [[Fe-S] cluster scaffold protein] + N(6)-[(R)-dihydrolipoyl]-L-lysyl-[protein] + 4 Fe(3+) + 2 hydrogen sulfide + 2 5'-deoxyadenosine + 2 L-methionine + 2 reduced [2Fe-2S]-[ferredoxin] [RHEA:16585]
